iron reduction and absorption

Organism: Musa acuminata
Source: BananaCyc enzyme list, placed on PMN pathways by enzyme name (computationally predicted pathway/genome database)

Reaction steps:
1. 2 siderophore-bound Fe(III) + NADH => 2 siderophore-bound Fe(II) + NAD+ + H+ (EC 1.16.1.7; FERRIC-CHELATE-REDUCTASE-RXN)
   enzyme: ferric-chelate reductase (NADH), encoded by MA11_G09710, MA06_G29780, MA08_G12000, MA08_G12010, MA08_G12020, MA08_G12050, MA08_G12060
2. a siderophore-bound Fe(II) + H+ => a siderophore + Fe2+ (RXN-14960; spontaneous)
3. 2 Fe2+ [out] => 2 Fe2+ [in] (TRANS-RXN-171; location: extracellular space to cytosol)
   enzyme: iron regulated transporter, encoded by MA07_G00850

Genes (8): MA11_G09710, MA06_G29780, MA08_G12000, MA08_G12010, MA08_G12020, MA08_G12050, MA08_G12060, MA07_G00850

Identifier: PWY-5934
Synonyms: Fe(III)-reduction; Fe(II) transport; Fe(III)-chelation and Fe(II) transport; strategy I iron uptake
Pathway class: Iron Metabolism
Evidence in the reference record: experimental
References: PMID 10067892, 11389759, 12084823

Summary (from the reference record of this pathway):
Iron deficiency effects all aspects of plant development especially photosynthesis, respiration, and growth processes. Though abundant in soil iron is frequently in an insoluble form and consequently plants have evolved several tightly regulated strategies to absorb this vital micronutrient. Chelation of Fe3+ by secreted molecules from the plant roots is one such strategy [PMID 17449639]. Under low Fe conditions an iron chelate reductase is induced wich reduce the Fe3+ to Fe2+. This is then taken into the plant by Fe-regulated transporters in the roots, this mechanism is wide spread in non graminaceous plants.
